A KEGG organism pathway
Organism: Pediococcus acidilactici (Prokaryotes > Bacteria > Bacilli > Pediococcus)
Derived from the reference map by orthology, which does not show that the pathway is active here.

## Reactions
- Enzyme N6-(dihydrolipoyl)lysine => Enzyme N6-(lipoyl)lysine. Enzyme N6-(dihydrolipoyl)lysine + NAD+ <=> Enzyme N6-(lipoyl)lysine + NADH + H+ (R07618, EC 1.8.1.4). Catalysed by dihydrolipoyl dehydrogenase: A4V11_06360.
- Acetyl-CoA <=> Acetoacetyl-CoA. 2 Acetyl-CoA <=> CoA + Acetoacetyl-CoA (R00238, EC 2.3.1.9). Catalysed by acetyl-CoA C-acetyltransferase: A4V11_01885.
- Acetyl-CoA + Acetoacetyl-CoA => (S)-3-Hydroxy-3-methylglutaryl-CoA. (S)-3-Hydroxy-3-methylglutaryl-CoA + CoA <=> Acetyl-CoA + H2O + Acetoacetyl-CoA (R01978, EC 2.3.3.10). Catalysed by hydroxymethylglutaryl-CoA synthase: A4V11_01280.
- (S)-3-Hydroxyisobutyrate <=> (S)-Methylmalonate semialdehyde. (S)-3-Hydroxyisobutyrate + NAD+ <=> (S)-Methylmalonate semialdehyde + NADH + H+ (R05066, EC 1.1.1.31). Catalysed by 3-hydroxyisobutyrate dehydrogenase: A4V11_08575.

Name of this pathway: Valine, leucine and isoleucine degradation - Pediococcus acidilactici
KEGG pathway paci00280
Class: Metabolism > Amino acid metabolism
